Pathway: Mismatch repair - Cellulosimicrobium cellulans
KEGG pathway cceu03430
Organism: Cellulosimicrobium cellulans (Prokaryotes > Bacteria > Actinomycetota > Cellulosimicrobium)
Derived from the reference map by orthology, which does not show that the pathway is active here.
Class: Genetic Information Processing > Replication and repair

Genes
- CBR64_14015: DNA helicase PcrA [K03657; EC 5.6.2.4]
- CBR64_14390: DNA helicase [K03657; EC 5.6.2.4]
- CBR64_14410: ATP-dependent DNA helicase [K03657; EC 5.6.2.4]
- CBR64_14910: exodeoxyribonuclease VII large subunit [K03601; EC 3.1.11.6]
- CBR64_14905: exodeoxyribonuclease VII small subunit [K03602; EC 3.1.11.6]
- CBR64_07515: single-stranded DNA-binding protein [K03111]
- CBR64_15875: hypothetical protein [K03111]
- CBR64_16955: DNA polymerase III subunit alpha [K02337; EC 2.7.7.7]
- CBR64_07655: DNA polymerase III subunit beta [K02338; EC 2.7.7.7]
- CBR64_04795: sugar ABC transporter permease [K02343; EC 2.7.7.7]
- CBR64_11980: DNA polymerase III subunit delta' [K02341; EC 2.7.7.7]
- CBR64_13820: DNA polymerase III subunit epsilon [K02342; EC 2.7.7.7]
- CBR64_05780: hypothetical protein [K02342; EC 2.7.7.7]
- CBR64_20170: endonuclease [K02342; EC 2.7.7.7]
- CBR64_01560: DNA ligase (NAD(+)) LigA [K01972; EC 6.5.1.2]
